Carbohydrate-active enzymes of one genome, by CAZy family (locus or protein name [GenBank protein]).
Glycoside Hydrolases (GH) in 41 proteins; GlycosylTransferases (GT) in 56 proteins; Polysaccharide Lyases (PL) in 9 proteins; Carbohydrate Esterases (CE) in 2 proteins; Carbohydrate-Binding Modules (CBM) in 10 proteins

GH1
  ACTACK_13480 [XYQ92229.1]
GH3
  ACTACK_21510 (BglX) [XYQ88473.1]
  ACTACK_19145 [XYQ92481.1]
  ACTACK_11145 [XYQ91796.1]
  ACTACK_09880 (NagZ) [XYQ91552.1]
  ACTACK_15635 [XYQ87371.1]
GH13
  ACTACK_13245 (TreS) [XYQ92185.1]
  ACTACK_12105 [XYQ91976.1]
  ACTACK_14385 [XYQ87137.1]
  ACTACK_14380 (TreS) [XYQ87136.1]
GH13+CBM20
  ACTACK_28075 [XYQ89694.1]
GH15
  ACTACK_12150 [XYQ91984.1]
  ACTACK_11620 [XYQ91883.1]
GH17+GT2
  ACTACK_05805 [XYQ90805.1]
GH18+CBM12
  ACTACK_25445 [XYQ89199.1]
GH19
  ACTACK_17750 [XYQ87765.1]
  ACTACK_10655 [XYQ91702.1]
  ACTACK_00260 [XYQ89775.1]
  ACTACK_13120 [XYQ92161.1]
  ACTACK_24625 [XYQ89047.1]
GH23
  ACTACK_09815 [XYQ91539.1]
  ACTACK_05475 (MltF) [XYQ90742.1]
  ACTACK_23270 [XYQ88799.1]
  ACTACK_16925 [XYQ87609.1]
GH23+CBM50+CBM50+CBM50
  ACTACK_08150 [XYQ91231.1]
GH33
  ACTACK_18975 [XYQ87999.1]
GH39
  ACTACK_10165 [XYQ91609.1]
  ACTACK_09755 [XYQ91527.1]
  ACTACK_27870 [XYQ89655.1]
GH68
  ACTACK_16710 [XYQ87569.1]
GH73
  ACTACK_18750 (FlgJ) [XYQ87959.1]
GH77
  ACTACK_12110 (MalQ) [XYQ91977.1]
GH102
  ACTACK_03170 (MltA) [XYQ90317.1]
GH103
  ACTACK_23870 (MltB) [XYQ88911.1]
  ACTACK_23840 [XYQ88905.1]
GH128
  ACTACK_15620 [XYQ87369.1]
GH186
  ACTACK_27880 [XYQ89657.1]
  ACTACK_01265 [XYQ89962.1]
GT1
  ACTACK_14120 [XYQ87089.1]
GT2
  ACTACK_10200 [XYQ91616.1]
  ACTACK_05100 [XYQ90670.1]
  ACTACK_03880 [XYQ90438.1]
  ACTACK_10175 [XYQ91611.1]
  ACTACK_25060 (ArnC) [XYQ89128.1]
  ACTACK_01270 (MdoH) [XYQ89963.1]
  ACTACK_16525 [XYQ87532.1]
  ACTACK_25795 [XYQ89264.1]
  ACTACK_03940 [XYQ90448.1]
  ACTACK_03975 [XYQ90455.1]
  ACTACK_03915 [XYQ90443.1]
  ACTACK_22555 [XYQ88665.1]
  ACTACK_03290 [XYQ90340.1]
  ACTACK_04675 (Alg8) [XYQ90591.1]
GT2+GT2
  ACTACK_03275 [XYQ90337.1]
  ACTACK_03925 [XYQ90445.1]
  ACTACK_18730 [XYQ87955.1]
  ACTACK_03955 [XYQ90451.1]
GT2+GT2+GT4
  ACTACK_18735 [XYQ87956.1]
GT2+GTnc+GT2+GTnc
  ACTACK_18850 [XYQ87978.1]
GT4
  ACTACK_09745 [XYQ91526.1]
  ACTACK_09760 [XYQ91528.1]
  ACTACK_01975 [XYQ90093.1]
  ACTACK_10160 [XYQ91608.1]
  ACTACK_04355 [XYQ90529.1]
  ACTACK_10170 [XYQ91610.1]
  ACTACK_21635 [XYQ92503.1]
  ACTACK_13470 (fragment) [XYQ92227.1]
  ACTACK_19670 [XYQ88125.1]
  ACTACK_10155 [XYQ91607.1]
  ACTACK_01940 [XYQ90087.1]
GT5
  ACTACK_12120 (GlgA) [XYQ91979.1]
GT9
  ACTACK_01935 (WaaC) [XYQ90086.1]
  ACTACK_01930 (WaaF) [XYQ90085.1]
GT19
  ACTACK_05925 (LpxB) [XYQ90829.1]
GT28
  ACTACK_22140 (MurG) [XYQ88589.1]
GT30
  ACTACK_02040 (WaaA) [XYQ90105.1]
GT32
  ACTACK_21720 [XYQ92504.1]
GT35
  ACTACK_01245 [XYQ89958.1]
GT51
  ACTACK_01570 (MtgA) [XYQ90019.1]
  ACTACK_01155 [XYQ92348.1]
  ACTACK_23665 (PbpC) [XYQ88871.1]
  ACTACK_03705 (MrcB) [XYQ90413.1]
GT73
  ACTACK_14340 [XYQ87130.1]
GT83
  ACTACK_25075 (ArnT) [XYQ89131.1]
GT104
  ACTACK_19710 (EarP) [XYQ88133.1]
GT119
  ACTACK_23875 (RodA) [XYQ92521.1]
  ACTACK_22145 (FtsW) [XYQ88590.1]
GTnc
  ACTACK_04465 [XYQ90551.1]
  ACTACK_12075 [XYQ91970.1]
  ACTACK_14645 [XYQ92450.1]
  ACTACK_01990 [XYQ90095.1]
PL1
  ACTACK_15485 [XYQ87345.1]
  ACTACK_13785 [XYQ92442.1]
  ACTACK_13860 [XYQ92299.1]
PL3
  ACTACK_11035 [XYQ91774.1]
PL4
  ACTACK_13790 [XYQ92285.1]
PL5
  ACTACK_04645 [XYQ90585.1]
PL7
  ACTACK_01770 [XYQ90058.1]
  ACTACK_09240 [XYQ92410.1]
PL8
  ACTACK_06840 [XYQ90995.1]
CE4
  ACTACK_08915 (PuuE) [XYQ91373.1]
CE11
  ACTACK_22110 (LpxC) [XYQ88583.1]
CBM48+GH13
  ACTACK_12115 (TreZ) [XYQ91978.1]
  ACTACK_14375 (GlgB) [XYQ87135.1]
  ACTACK_12095 (GlgX) [XYQ91974.1]
CBM50
  ACTACK_00425 (LysM) [XYQ89806.1]
  ACTACK_06010 [XYQ90844.1]
  ACTACK_02200 [XYQ90134.1]
  ACTACK_27500 [XYQ89585.1]

The entry described above is Pseudomonas syringae CEB0023.